9-lipoxygenase and 9-allene oxide synthase pathway

Organism: Manihot esculenta
Source: CassavaCyc table of unknown date (computationally predicted pathway/genome database)

Reactions in order:
1. linoleate + dioxygen => (9S)-HPODE (EC 1.13.11.58; RXN-8495)
   enzyme: linoleate 9S-lipoxygenase, encoded by Manes.06G021700, Manes.08G120300, Manes.09G147500, Manes.09G167700, Manes.12G059500, Manes.15G027700
2. (9S)-HPODE => 9,10-EOD + H2O (EC 4.2.1.92; RXN-8499)
   enzyme: 9,10-EOD synthase, encoded by Manes.15G146200
3. 9,10-EOD + H2O => α-ketol (EC 3.3.2.-; RXN-8501; spontaneous)
4. α-linolenate + dioxygen => 9(S)-HPOTE (EC 1.13.11; RXN-8497)
   enzyme: linolenate 9S-lipoxygenase, encoded by Manes.15G027700
5. 9(S)-HPOTE => 9,10-EOT + H2O (EC 4.2.1.92; RXN-8500)
   enzyme: 9,10-EOT synthase, encoded by Manes.15G146200

Genes (7): Manes.06G021700, Manes.08G120300, Manes.09G147500, Manes.09G167700, Manes.12G059500, Manes.15G027700, Manes.15G146200

Identifier: PWY-5407
Synonyms: 9-lipoxygenase and 9-allene oxide synthase pathway,9-LOX and 9-AOS pathway
Pathway class: Fatty Acid Derivative Biosynthesis
Expected taxonomic range: Viridiplantae
Expected taxonomic range: Viridiplantae
References: PMID 12221977, 11696374, 11085991, 16960383

Summary (from the reference record of this pathway):
Lipoxygenases (LOX) are ubiquitous enzymes in eukaryotes. Depending on the positional specificities, they are further classified as 9-LOX and 13-LOX, converting poly unsaturated fatty acids to 9-hydroperoxides and 13-hydroperoxides, respectively. In plants, most reported LOXs are 13-LOXs, which is important in the biosynthesis of plant hormone jasmonic acid. Interestingly, potato has strong 9-lipoxygenase (9-LOX) activity. The major metabolism products from the 9-LOX derived hydroperoxides 9-HPOD and 9-HPOT are divinyl ethers and epoxy alcohols via the activities of divinyl ether synthase (DES) and epoxy alcohol synthase (EAS), respectively. Divinyl ethers and epoxy alcohols are potato defense compounds. In addition to DES and EAS, a 9-allene oxide synthase (9-AOS) activity has been reported. To date, 9-AOS has only been detected in a few plants including tomato, barley and potato. The limited tissue distribution of 9-AOS suggested their specialized function in plant development control, rather than ubiquitous defensive roles as DES and EAS. It was shown that the alpha-ketol produced from 9-HPOT in Lemna paucicostata and Pharbitis nil functions as a component of a flower-inducing factor.
